A KEGG organism pathway
Organism: Fictibacillus tiangongensis JL2B1089
Projected from a reference pathway through KEGG orthologs, so not all of it need apply to this organism.
Only part of this genome's gene assignments is listed here.

[Reactions]
* 2-Oxoadipate => Glutaryl-CoA. 2-Oxoadipate + CoA + NAD+ <=> Glutaryl-CoA + CO2 + NADH + H+ (R01933, EC 1.2.1.-). Catalysed by dihydrolipoyl dehydrogenase: lpdA (ACNJYY_08670), lpdA (ACNJYY_13560).

The pathway described above: Tryptophan metabolism - Fictibacillus tiangongensis JL2B1089
KEGG pathway ftgc00380
Class: Metabolism > Amino acid metabolism
